Organism: Costertonia aggregata. Proteins placed by automatic annotation (unreviewed entries).

Sub-pathway: UMP from uridine
Step 1 of 1: uridine/cytidine kinase (EC 2.7.1.48). Genes: udk (HYG79_01510, A0A7H9AL02)
  cytidine + ATP = CMP + ADP + H(+) [RHEA:24674]
  uridine + ATP = UMP + ADP + H(+) [RHEA:16825]

Pathway: UMP biosynthesis via salvage pathway (pyrimidine metabolism) in Costertonia aggregata.
